L-isoleucine biosynthesis in Desulforamulus hydrothermalis Lam5 = DSM 18033

Class: Amino-acid biosynthesis. Proteins placed by automatic annotation (unreviewed entries).

Sub-pathway: 2-oxobutanoate from L-threonine
Step 1 of 1: threonine ammonia-lyase (EC 4.3.1.19). Genes: DESHY_40155 (K8DZV5), DESHY_60010 (K8EB18)
  L-threonine = 2-oxobutanoate + NH4(+) [RHEA:22108]

Sub-pathway: 2-oxobutanoate from pyruvate
Step 1 of 3: (R)-citramalate synthase (EC 2.3.3.21). Genes: DESHY_150101 (K8E8L3)
  pyruvate + acetyl-CoA + H2O = (3R)-citramalate + CoA + H(+) [RHEA:19045]

Sub-pathway: L-isoleucine from 2-oxobutanoate
Step 1 of 4: acetolactate synthase (EC 2.2.1.6). Genes: DESHY_150095 (K8DYE4), ilvB (DESHY_150092, K8DYF3), ilvH (DESHY_150093, K8DYJ9), ilvH (DESHY_160213, K8DYV3)
  2 pyruvate + H(+) = (2S)-2-acetolactate + CO2 [RHEA:25249]
Step 2 of 4: ketol-acid reductoisomerase (NADP(+)) (EC 1.1.1.86); ketol-acid reductoisomerase [NAD(P)(+)] (EC 1.1.1.383). Genes: ilvC (DESHY_150094, K8EGU3)
  (2R)-2,3-dihydroxy-3-methylbutanoate + NADP(+) = (2S)-2-acetolactate + NADPH + H(+) [RHEA:22068]
  (2R,3R)-2,3-dihydroxy-3-methylpentanoate + NADP(+) = (S)-2-ethyl-2-hydroxy-3-oxobutanoate + NADPH + H(+) [RHEA:13493]
Step 3 of 4: dihydroxy-acid dehydratase (EC 4.2.1.9). Genes: ilvD (DESHY_150091, K8E8K1)
  (2R,3R)-2,3-dihydroxy-3-methylpentanoate = (S)-3-methyl-2-oxopentanoate + H2O [RHEA:27694]
  (2R)-2,3-dihydroxy-3-methylbutanoate = 3-methyl-2-oxobutanoate + H2O [RHEA:24809]
Step 4 of 4: branched-chain-amino-acid transaminase (EC 2.6.1.42). Genes: ilvK (DESHY_10175, K8DX52)
  L-isoleucine + 2-oxoglutarate = (S)-3-methyl-2-oxopentanoate + L-glutamate [RHEA:24801]
  L-valine + 2-oxoglutarate = 3-methyl-2-oxobutanoate + L-glutamate [RHEA:24813]
  L-leucine + 2-oxoglutarate = 4-methyl-2-oxopentanoate + L-glutamate [RHEA:18321]
